A KEGG organism pathway
Organism: Campylobacter vicugnae (Prokaryotes > Bacteria > Campylobacterota > Campylobacter)
The steps and any description are KEGG's general ones. This genome's genes are matched to them by orthology.

## Genes
* CVIC12175_0819: collagenase-like peptidase, U32 family [K08303; EC 3.4.-.-]

The pathway described above: Epithelial cell signaling in Helicobacter pylori infection - Campylobacter vicugnae
KEGG pathway camz05120
Class: Human Diseases > Infectious disease: bacterial
